Protein pupylation in Barrientosiimonas humi

Class: Protein modification. Proteins placed by automatic annotation (unreviewed entries).

Other members. Genes: pafA (FB554_1202, A0A542XB58)
